sjapgem S.japonica carotenoid curated: icosapentaenoate biosynthesis III (8-desaturase, mammals)
Organism: Saccharina japonica
4 reactions and 13 genes.

1. long-chain fatty acid-CoA ligase
   α-linolenate + CoA + ATP → α-linolenoyl-CoA + diphosphate + AMP  (cytosol)
   Genes: (SJ03650) or (SJ13972) or (SJ08691) or (SJ08692) or (SJ05591) or (SJ08690)

2. 3-oxo-icosatrienoyl-CoA synthase
   malonyl-CoA + α-linolenoyl-CoA + H+ → 3-oxo-icosatrienoyl-CoA + CoA + CO2  (cytosol)
   Genes: (SJ19629) or (SJ06616) or (SJ11672) or (SJ00613)

3. 3-oxoacyl-[acyl-carrier-protein] reductase
   H+ + 3-oxo-icosatrienoyl-CoA + NAD(P)H → NAD(P)+ + 3R-hydroxy-icosatrienoyl-CoA  (cytosol)
   Genes: SJ06969

4. RXN-13001
   3R-hydroxy-icosatrienoyl-CoA → icosatrienoyl-2-enoyl CoA + H2O  (cytosol)
   Genes: (SJ06882) or (SJ00783)